Pathway: D-Amino acid metabolism - Pseudolabrys taiwanensis
KEGG pathway ptaw00470
Organism: Pseudolabrys taiwanensis (Prokaryotes > Bacteria > Alphaproteobacteria > Pseudolabrys)
Derived from the reference map by orthology, which does not show that the pathway is active here.
Class: Metabolism > Metabolism of other amino acids

Reactions:
D-Ornithine <=> 5-Amino-2-oxopentanoic acid. D-Ornithine + 2-Oxo acid <=> 5-Amino-2-oxopentanoic acid + D-Amino acid (R02459, EC 2.6.1.21). Catalysed by D-alanine transaminase: DW352_04825.
D-Arginine <=> 5-Guanidino-2-oxopentanoate. D-Arginine + 2-Oxo acid <=> 5-Guanidino-2-oxopentanoate + D-Amino acid (R02924, EC 2.6.1.21). Catalysed by D-alanine transaminase: DW352_04825.
L-Arginine <=> D-Arginine (R00567, EC 5.1.1.10). Catalysed by amino-acid racemase: DW352_16815.
L-Alanine <=> D-Alanine (R00401, EC 5.1.1.1). Catalysed by alanine racemase: alr (DW352_08395).
D-Alanine <=> Pyruvate. D-Alanine + 2-Oxoglutarate <=> Pyruvate + D-Glutamate (R01148, EC 2.6.1.21). Catalysed by D-alanine transaminase: DW352_04825.
D-Alanine => D-Alanyl-D-alanine. ATP + 2 D-Alanine <=> ADP + Orthophosphate + D-Alanyl-D-alanine (R01150, EC 6.3.2.4). Catalysed by D-alanine-D-alanine ligase: DW352_25280.
D-Alanine <=> Pyruvate. D-Amino acid + Pyruvate <=> 2-Oxo acid + D-Alanine (R01344, EC 2.6.1.21). Catalysed by D-alanine transaminase: DW352_04825.
L-Glutamine <=> D-Glutamine (R00579, EC 5.1.1.10). Catalysed by amino-acid racemase: DW352_16815.
D-Glutamine => D-Glutamate. D-Glutamine + H2O <=> D-Glutamate + Ammonia (R01579, EC 3.5.1.2). Catalysed by glutaminase: DW352_06500, DW352_09970, glsA (DW352_21940); phosphoribosylformylglycinamidine synthase subunit PurQ / glutaminase: DW352_01325.
D-Glutamate => UDP-N-acetylmuramoyl-L-alanyl-D-glutamate. ATP + UDP-N-acetylmuramoyl-L-alanine + D-Glutamate <=> ADP + Orthophosphate + UDP-N-acetylmuramoyl-L-alanyl-D-glutamate (R02783, EC 6.3.2.9). Catalysed by UDP-N-acetylmuramoylalanine--D-glutamate ligase: DW352_25230.
N-Acetyl-D-glutamate <=> N-Acetyl-L-glutamate (R13097, EC 5.1.1.25). Catalysed by L-Ala-D/L-Glu epimerase / N-acetyl-D-glutamate racemase: DW352_00515.
L-Glutamate <=> D-Glutamate (R00260, EC 5.1.1.3). Catalysed by glutamate racemase: DW352_01385.
L-Serine <=> D-Serine (R00589, EC 5.1.1.10). Catalysed by amino-acid racemase: DW352_16815.
L-Ornithine <=> D-Ornithine (R00672, EC 5.1.1.10). Catalysed by amino-acid racemase: DW352_16815.
D-Phenylalanine => Phenylpyruvate. D-Phenylalanine + H2O + Quinone <=> Phenylpyruvate + Ammonia + Hydroquinone (R01374, EC 1.4.5.1). Catalysed by D-amino-acid dehydrogenase: DW352_11480, DW352_16790.
D-Phenylalanine <=> Phenylpyruvate. D-Phenylalanine + 2-Oxoglutarate <=> Phenylpyruvate + D-Glutamate (R01582, EC 2.6.1.21). Catalysed by D-alanine transaminase: DW352_04825.
L-Cysteine <=> D-Cysteine (R00903, EC 5.1.1.10). Catalysed by amino-acid racemase: DW352_16815.
LL-2,6-Diaminoheptanedioate <=> meso-2,6-Diaminoheptanedioate (R02735, EC 5.1.1.7). Catalysed by diaminopimelate epimerase: DW352_19885.
meso-2,6-Diaminoheptanedioate => L-Lysine. meso-2,6-Diaminoheptanedioate <=> L-Lysine + CO2 (R00451, EC 4.1.1.20). Catalysed by diaminopimelate decarboxylase: DW352_12110, lysA (DW352_22405).
L-Lysine <=> D-Lysine (R00460, EC 5.1.1.10). Catalysed by amino-acid racemase: DW352_16815.
D-Lysine => 6-Amino-2-oxohexanoate. D-Lysine + 2-Oxo acid <=> 6-Amino-2-oxohexanoate + D-Amino acid (R02851, EC 2.6.1.21). Catalysed by D-alanine transaminase: DW352_04825.
